Organism: Chenopodium quinoa
Source: MapMan bin assignment (MapMan store resource 546)

Genes assigned to this bin (1):
- yp_009380165.1

MapMan bin: Protein biosynthesis > organelle machinery > translation initiation > initiation factor (IF-1)
Identifier: 17.6.3.2
Parent bin: Protein biosynthesis > organelle machinery > translation initiation
